Organism: Brassica oleracea
Source: MapMan bin assignment (PLAZA 5.0)

Genes assigned to this bin (4):
BolC3t12853H, BolC9t59954H, BolC2t06173H, BolC3t12773H

MapMan bin: Protein biosynthesis > ribosome biogenesis > small ribosomal subunit (SSU) > SSU proteome > component RPS17
Identifier: 17.1.3.1.19
Parent bin: Protein biosynthesis > ribosome biogenesis > small ribosomal subunit (SSU) > SSU proteome
